L-serine biosynthesis in Balnearium lithotrophicum

Class: Amino-acid biosynthesis. Proteins placed by automatic annotation (unreviewed entries).

Sub-pathway: L-serine from 3-phospho-D-glycerate
Step 1 of 3: phosphoglycerate dehydrogenase (EC 1.1.1.95); 2-oxoglutarate reductase (EC 1.1.1.399). Genes: SAMN06269117_11258 (A0A521CGP3)
  (2R)-3-phosphoglycerate + NAD(+) = 3-phosphooxypyruvate + NADH + H(+) [RHEA:12641]
  (R)-2-hydroxyglutarate + NAD(+) = 2-oxoglutarate + NADH + H(+) [RHEA:49612]
